Organism: Marichromatium purpuratum 984. Proteins placed by automatic annotation (unreviewed entries).

Sub-pathway: sulfite from sulfate
Step 1 of 3: sulfate adenylyltransferase (EC 2.7.7.4). Genes: cysD (MARPU_09235, W0DZZ9)
  sulfate + ATP + H(+) = adenosine 5'-phosphosulfate + diphosphate [RHEA:18133]
Step 1 of 3: sulfate adenylyltransferase (EC 2.7.7.4); adenylyl-sulfate kinase (EC 2.7.1.25). Genes: cysC (MARPU_09230, W0E4M2)
  sulfate + ATP + H(+) = adenosine 5'-phosphosulfate + diphosphate [RHEA:18133]
  adenosine 5'-phosphosulfate + ATP = 3'-phosphoadenylyl sulfate + ADP + H(+) [RHEA:24152]

Pathway: hydrogen sulfide biosynthesis (sulfur metabolism) in Marichromatium purpuratum 984.
